Pantothenate and CoA biosynthesis - Rhinichthys klamathensis goyatoka (western speckled dace)
KEGG pathway rkg00770
Organism: Rhinichthys klamathensis goyatoka (western speckled dace) (Eukaryotes > Animals > Fishes > Cypriniformes)
Projected from a reference pathway through KEGG orthologs, so not all of it need apply to this organism.
Class: Metabolism > Metabolism of cofactors and vitamins

[Coenzyme A biosynthesis, pantothenate => CoA (module M00120, complete in this genome)]
1. Pantothenate => D-4'-Phosphopantothenate. ATP + Pantothenate <=> ADP + D-4'-Phosphopantothenate (R03018, EC 2.7.1.33). Catalysed by type II pantothenate kinase: pank2 (130083065), pank1b (130086851), pank1a (130097440).
2. D-4'-Phosphopantothenate => (R)-4'-Phosphopantothenoyl-L-cysteine. ATP + D-4'-Phosphopantothenate + L-Cysteine <=> AMP + Diphosphate + (R)-4'-Phosphopantothenoyl-L-cysteine (R04230, EC 6.3.2.51). Catalysed by phosphopantothenate---cysteine ligase (ATP): ppcs (130085600).
3. (R)-4'-Phosphopantothenoyl-L-cysteine => Pantetheine 4'-phosphate. (R)-4'-Phosphopantothenoyl-L-cysteine <=> Pantetheine 4'-phosphate + CO2 (R03269, EC 4.1.1.36). Catalysed by phosphopantothenoylcysteine decarboxylase: ppcdc (130087804).
4. Pantetheine 4'-phosphate <=> Dephospho-CoA. ATP + Pantetheine 4'-phosphate <=> Diphosphate + Dephospho-CoA (R03035, EC 2.7.7.3). Catalysed by phosphopantetheine adenylyltransferase / dephospho-CoA kinase: coasy (130084149).
5. Dephospho-CoA => CoA. ATP + Dephospho-CoA <=> ADP + CoA (R00130, EC 2.7.1.24). Catalysed by dephospho-CoA kinase: dcakd (130084171); phosphopantetheine adenylyltransferase / dephospho-CoA kinase: coasy.

[Further reactions]
- L-Valine <=> 3-Methyl-2-oxobutanoic acid. L-Valine + 2-Oxoglutarate <=> 3-Methyl-2-oxobutanoic acid + L-Glutamate (R01214, EC 2.6.1.42). Catalysed by branched-chain amino acid aminotransferase: bcat1 (130072293), bcat2 (130078614).
- L-Aspartate => beta-Alanine. L-Aspartate <=> beta-Alanine + CO2 (R00489, EC 4.1.1.11). Catalysed by sulfinoalanine decarboxylase / aspartate 1-decarboxylase: csad (130090571).
- 3-Aminopropanal => beta-Alanine. 3-Aminopropanal + NAD+ + H2O <=> beta-Alanine + NADH + H+ (R00904, EC 1.2.1.3). Catalysed by aldehyde dehydrogenase (NAD+): 130069090, aldh3a2b (130095460), aldh3a1 (130096687), aldh3a2a (130096688), aldh16a1 (130106259).
- Pantetheine 4'-phosphate <=> Dephospho-CoA. Dephospho-CoA + H2O <=> Pantetheine 4'-phosphate + AMP (R03036, EC 3.6.1.9). Catalysed by ectonucleotide pyrophosphatase/phosphodiesterase family member 1/3: 130092426, enpp1 (130096022).
- CoA + Apo-[acyl-carrier protein] => Acyl-carrier protein + Adenosine 3',5'-bisphosphate. CoA + Apo-[acyl-carrier protein] <=> Adenosine 3',5'-bisphosphate + Acyl-carrier protein (R01625, EC 2.7.8.-). Catalysed by 4'-phosphopantetheinyl transferase: aasdhppt (130097347).
- 5,6-Dihydrouracil <=> Uracil. 5,6-Dihydrouracil + NADP+ <=> Uracil + NADPH + H+ (R00978, EC 1.3.1.2). Catalysed by dihydropyrimidine dehydrogenase (NADP+): dpyda.1 (130084063), dpydb (130089583).
- 3-Ureidopropionate => beta-Alanine. 3-Ureidopropionate + H2O <=> beta-Alanine + CO2 + Ammonia (R00905, EC 3.5.1.6). Catalysed by beta-ureidopropionase: upb1 (130072373).
- Pantetheine => Pantetheine 4'-phosphate. ATP + Pantetheine <=> ADP + Pantetheine 4'-phosphate (R02971, EC 2.7.1.33). Catalysed by type II pantothenate kinase: pank2, pank1b, pank1a.
- N-((R)-Pantothenoyl)-L-cysteine => (R)-4'-Phosphopantothenoyl-L-cysteine. ATP + N-((R)-Pantothenoyl)-L-cysteine <=> ADP + (R)-4'-Phosphopantothenoyl-L-cysteine (R04391, EC 2.7.1.33). Catalysed by type II pantothenate kinase: pank2, pank1b, pank1a.

[Modules complete in this genome]
- Coenzyme A biosynthesis, pantothenate => CoA (M00120)
